# Cell cycle - yeast - Sordaria macrospora
KEGG pathway smp04111
Organism: Sordaria macrospora (Eukaryotes > Fungi > Ascomycetes > Sordariomycetes)
Derived from the reference map by orthology, which does not show that the pathway is active here.
Class: Cellular Processes > Cell growth and death

Mitotic cell cycle progression is accomplished through a reproducible sequence of events, DNA replication (S phase) and mitosis (M phase) separated temporally by gaps (G1 and G2 phases). G1, S, and G2 phases are collectively known as interphase. In yeast Cdc28 is the catalytic subunit of the cyclin-dependent kinase (CDK). At G1 phase Cdc28 associates with G1-cyclins Cln1 to Cln3, while B-type cyclins Clb1 to Clb6 regulate Cdc28 during S, G2, and M phases. Cln3/Cdc28 activity is required for cells to pass through 'start', the commitment point in G1. When Cln3/Cdc28 accumulates more than a certain threshold, SBF (Swi4/Swi6) and MBF (Mbp1/Swi6) are activated, promoting transcription of Cln1, Cln2, and other genes required for S-phase progression. Cln1 and Cln2 interacting with Cdc28 promote activation of B-type cyclin associated CDK, which drives DNA replication and entry into mitosis. Specifically, Cdc28 association with Clb2 and Clb1 promotes entry into mitosis. Cells suffering from DNA damage, spindle misorientation, or spindle assembly defect do not undergo the metaphase-anaphase transition for chromosome segregation and fail to exit from mitosis. The spindle assembly checkpoint activates Mad2, which in turn prevents chromosome segregation by inhibiting degradation of the securin Pds1. Moreover, Pds1 is phosphorylated and stabilized in response to DNA damage in a Chk1-dependent manner. The spindle checkpoint is also involved in the Cdc14 release from the nucleolus. Cdc14 dephosphorylates Swi5, Sic1, and Cdh1, leading to inhibition of Cdc28 and degradation of cyclin required for mitotic exit.

Interactions and regulation (reference wiring, genes placed by orthology):
  Key: -> activation, -| inhibition, => induced expression, =| repressed expression, --- binding, -+- dissociation, ..> indirect effect, -/- lost interaction, ... state change.
  SMAC_00255 [TTK] -> SMAC_01182 [MAD1] (phosphorylation)
  SMAC_01182 [MAD1] -+- the complex of SMAC_09019 [MAD2] + putative_cdc20/hct1
  the complex of SMAC_09019 [MAD2] + putative_cdc20/hct1 -> the complex of SMAC_09019 [MAD2] + putative_cdc20/hct1 + SMAC_04766 [BUB3]
  the complex of SMAC_09019 [MAD2] + putative_cdc20/hct1 + SMAC_04766 [BUB3] -| the complex of putative_apc1 group (putative_apc1, putative_cdc27, putative_apc5, putative_cdc16, putative_cdc23, putative_doc1, SMAC_00447 [APC2], SMAC_01925 [APC4], SMAC_12123 [APC11]) + putative_cdc20/hct1
  the complex of putative_apc1 group + putative_cdc20/hct1 -| SMAC_03965 [CDH1] (ubiquitination)
  putative_rad1 --- putative_rad17
  the complex of SMAC_01944 [SKP1]/SMAC_07196 [CUL1]/SMAC_07095 [RBX1] + SMAC_05318 [CDC4]/SMAC_06966 [CDC4] -| SMAC_04826 [CDC6] (ubiquitination)
  SMAC_04826 [CDC6] --- SMAC_00485 [ORC1] group (SMAC_00485 [ORC1], SMAC_04057 [ORC2], SMAC_04340 [ORC3], SMAC_00903 [ORC4], SMAC_04167 [ORC5], SMAC_04075 [ORC6])
  SMAC_00485 [ORC1] group --- SMAC_03239 [MCM5] group (SMAC_03239 [MCM5], SMAC_08046 [MCM7], SMAC_05830 [MCM4], SMAC_05562 [MCM2], SMAC_01848 [MCM3], SMAC_07160 [MCM6])
  the complex of SMAC_00378 [BUB1] + SMAC_04766 [BUB3] -> putative_cdc20/hct1 (phosphorylation)
  SMAC_04766 [BUB3] -> the complex of SMAC_09019 [MAD2] + putative_cdc20/hct1 + SMAC_04766 [BUB3]
  SMAC_00634 [CHEK2] -| SMAC_06634 [RFX1_2_3]; putative_rcm1; putative_rco1
  SMAC_03477 [CDC28] ..> SMAC_03478 [PCL1]
  SMAC_03477 [CDC28] -> SMAC_04826 [CDC6] (phosphorylation)
  SMAC_05974 [MIH1] -> SMAC_03477 [CDC28] (dephosphorylation)
  SMAC_04976 [CKS1] --- SMAC_03477 [CDC28]
  putative_esp1 -| the complex of putative_smc3 + putative_smc1 + putative_mcd1/scc1/rad21 + putative_scc23
  SMAC_02957 [BUB2] -| SMAC_07977 [TEM1]
  SMAC_06722 [PHO81] is linked to Orthophosphate (relation type not given)
  SMAC_01766 [CDC45] --- SMAC_03239 [MCM5] group
  the complex of SMAC_07001 [DBF4] + SMAC_08638 [CDC7] -> SMAC_03239 [MCM5] group (phosphorylation)
  the complex of SMAC_01944 [SKP1]/SMAC_07196 [CUL1]/SMAC_07095 [RBX1] + SMAC_08828 [MET30] -| SMAC_05561 [SWE1] (ubiquitination)
  SMAC_05561 [SWE1] -| the complex of SMAC_03477 [CDC28] + SMAC_04258 [CLB2] (phosphorylation)
  SMAC_02353 [PRMT5] -| SMAC_05561 [SWE1] (phosphorylation)
  the complex of putative_apc1 group + SMAC_03965 [CDH1] -| SMAC_04258 [CLB2] (ubiquitination)
  the complex of SMAC_05230 [DBF2] + SMAC_02346 [MOB1] -> SMAC_02967 [CDC14] (phosphorylation)
  SMAC_02967 [CDC14] -> SMAC_03965 [CDH1] (dephosphorylation)

Genes:
  SMAC_03477: uncharacterized protein [K04563; EC 2.7.11.22]
  SMAC_09469: uncharacterized protein [K06647]
  SMAC_04826: uncharacterized protein [K02213]
  SMAC_00485: uncharacterized protein [K02603]
  SMAC_04057: uncharacterized protein [K02604]
  SMAC_04340: uncharacterized protein [K02605]
  SMAC_00903: uncharacterized protein [K02606]
  SMAC_04167: uncharacterized protein [K02607]
  SMAC_04075: uncharacterized protein [K02608]
  SMAC_05562: uncharacterized protein [K02540; EC 5.6.2.3]
  SMAC_01848: uncharacterized protein [K02541; EC 5.6.2.3]
  SMAC_05830: uncharacterized protein [K02212; EC 5.6.2.3]
  SMAC_03239: uncharacterized protein [K02209; EC 5.6.2.3]
  SMAC_07160: uncharacterized protein [K02542; EC 5.6.2.3]
  SMAC_08046: uncharacterized protein [K02210; EC 5.6.2.3]
  SMAC_08638: uncharacterized protein [K02214; EC 2.7.11.1]
  SMAC_07001: uncharacterized protein [K02309]
  SMAC_01766: uncharacterized protein [K06628]
  SMAC_05219: uncharacterized protein [K12412]
  putative_mak2 (SMAC_03492): putative MAK2 protein [K04371; EC 2.7.11.24]
  putative_apc1 (SMAC_07506): putative APC1 protein [K03348]
  SMAC_00447: uncharacterized protein [K03349]
  putative_cdc27 (SMAC_05287): putative CDC27 protein [K03350]
  SMAC_01925: uncharacterized protein [K03351]
  putative_apc5 (SMAC_05407): putative APC5 protein [K03352]
  putative_cdc16 (SMAC_04064): putative CDC16 protein [K03353]
  putative_cdc23 (SMAC_03243): putative CDC23 protein [K03355]
  putative_doc1 (SMAC_00051): putative DOC1 protein [K03357]
  SMAC_12123: uncharacterized protein [K03358]
  putative_cdc20/hct1 (SMAC_05745): putative CDC20/HCT1 protein [K03363]
  SMAC_01944: uncharacterized protein [K03094]
  SMAC_07196: uncharacterized protein [K03347]
  SMAC_07095: uncharacterized protein [K03868; EC 2.3.2.32]
  SMAC_03920: uncharacterized protein [K03360]
  SMAC_05318: uncharacterized protein [K03361]
  SMAC_06966: uncharacterized protein [K03361]
  SMAC_03478: uncharacterized protein [K06656]
  SMAC_06722: uncharacterized protein [K06653]
  SMAC_00255: uncharacterized protein [K08866; EC 2.7.12.1]
  SMAC_01182: uncharacterized protein [K06679]
  SMAC_09019: uncharacterized protein [K02537]
  SMAC_00378: uncharacterized protein [K02178; EC 2.7.11.1]
  SMAC_04766: uncharacterized protein [K02180]
  SMAC_05914: uncharacterized protein [K02307]
  SMAC_01615: uncharacterized protein [K02216; EC 2.7.11.1]
  putative_esp1 (SMAC_02224): putative ESP1 protein [K02365; EC 3.4.22.49]
  SMAC_04241: uncharacterized protein [K04354]
  SMAC_04756: uncharacterized protein [K04382; EC 3.1.3.16]
  SMAC_01919: uncharacterized protein [K03456]
  SMAC_02957: uncharacterized protein [K02179]
  SMAC_07977: uncharacterized protein [K06682]
  SMAC_05230: uncharacterized protein [K06684; EC 2.7.11.-]
  SMAC_02346: uncharacterized protein [K06685]
  SMAC_02967: uncharacterized protein [K06639; EC 3.1.3.16, 3.1.3.48]
  SMAC_03965: uncharacterized protein [K03364]
  SMAC_04258: uncharacterized protein [K23469]
  SMAC_05974: uncharacterized protein [K02555; EC 3.1.3.48]
  SMAC_04976: uncharacterized protein [K02219]
  SMAC_05561: uncharacterized protein [K03114; EC 2.7.11.1]
  SMAC_08828: uncharacterized protein [K10259]
  SMAC_06567: uncharacterized protein [K18669; EC 2.7.12.1]
  SMAC_02353: uncharacterized protein [K02516; EC 2.1.1.320]
  putative_rad1 (SMAC_00217): putative RAD1 protein [K02830; EC 3.1.11.2]
  putative_rad17 (SMAC_00450): putative RAD17 protein [K06662]
  SMAC_05566: uncharacterized protein [K11272]
  SMAC_00634: uncharacterized protein [K06641; EC 2.7.11.1]
  SMAC_06634: uncharacterized protein [K09173]
  putative_rcm1 (SMAC_04199): putative regulator of conidia morphology [K06665]
  putative_rco1 (SMAC_07111): putative transcriptional repressor TUP1 [K06666]
  putative_smc1 (SMAC_04013): putative SMC1 protein [K06636]
  putative_smc3 (SMAC_01999): putative SMC3 protein [K06669]
  putative_mcd1/scc1/rad21 (SMAC_04566): putative MCD1/ SCC1/Rad21 protein [K06670]
  putative_scc23 (SMAC_03947): putative SCC3 protein [K06671]
  putative_scc2 (SMAC_01734): putative SCC2 protein [K06672]
  putative_smc2 (SMAC_00874): putative SMC2 protein [K06674]
  putative_smc4/csm1 (SMAC_05932): putative SMC4/CSM1 protein [K06675]
  SMAC_00613: uncharacterized protein [K06676]
  putative_ycs4 (SMAC_08639): putative Ycs4 protein [K06677]
  putative_ycg1/ycs5 (SMAC_07101): putative YCG1/YCS5 protein [K06678]
